Aminoacyl-tRNA synthetases in Methanoculleus bourgensis

Genome GCF_900036045.1 (Euryarchaeota); 14 of 26 orthologous groups present.

- AlaS, Alanyl-tRNA synthetase (COG0013; EC 6.1.1.7): MAB1_RS09435 (WP_062264671.1, 914 aa)
  tRNA(Ala) + L-alanine + ATP = L-alanyl-tRNA(Ala) + AMP + diphosphate
- AsnS, Aspartyl/asparaginyl-tRNA synthetase (COG0017; EC 6.1.1.22): MAB1_RS06840 (WP_062263570.1, 429 aa)
  tRNA(Asn) + L-asparagine + ATP = L-asparaginyl-tRNA(Asn) + AMP + diphosphate + H(+)
- ArgS, Arginyl-tRNA synthetase (COG0018; EC 6.1.1.19): MAB1_RS07300 (WP_062263778.1, 554 aa)
  tRNA(Arg) + L-arginine + ATP = L-arginyl-tRNA(Arg) + AMP + diphosphate
- GatB, Asp-tRNAAsn/Glu-tRNAGln amidotransferase B subunit (COG0064): MAB1_RS12145 (WP_062265720.1, 471 aa)
- GatC, Asp-tRNAAsn/Glu-tRNAGln amidotransferase C subunit (COG0721): MAB1_RS12155 (WP_062265723.1, 89 aa)
- IleS, Isoleucyl-tRNA synthetase (COG0060; EC 6.1.1.5): MAB1_RS01025 (WP_062261234.1, 1059 aa)
  tRNA(Ile) + L-isoleucine + ATP = L-isoleucyl-tRNA(Ile) + AMP + diphosphate
- LysU, Lysyl-tRNA synthetase (class II) (COG1190; EC 6.1.1.6): MAB1_RS12890 (WP_062265994.1, 503 aa)
  tRNA(Lys) + L-lysine + ATP = L-lysyl-tRNA(Lys) + AMP + diphosphate
- MetG, Methionyl-tRNA synthetase (COG0143; EC 6.1.1.10): MAB1_RS01280 (WP_062261348.1, 664 aa)
  tRNA(Met) + L-methionine + ATP = L-methionyl-tRNA(Met) + AMP + diphosphate
- SerS, Seryl-tRNA synthetase (COG0172; EC 6.1.1.11): MAB1_RS04550 (WP_062262657.1, 425 aa)
  (1) tRNA(Ser) + L-serine + ATP = L-seryl-tRNA(Ser) + AMP + diphosphate + H(+). (2) tRNA(Sec) + L-serine + ATP = L-seryl-tRNA(Sec) + AMP + diphosphate + H(+)
- SepRS, O-phosphoseryl-tRNA(Cys) synthetase (COG2024; EC 6.1.1.27): MAB1_RS07290 (WP_062263772.1, 531 aa)
  tRNA(Cys) + O-phospho-L-serine + ATP = O-phospho-L-seryl-tRNA(Cys) + AMP + diphosphate
- TrpS, Tryptophanyl-tRNA synthetase (COG0180; EC 6.1.1.2): MAB1_RS08720 (WP_062264396.1, 418 aa)
  tRNA(Trp) + L-tryptophan + ATP = L-tryptophyl-tRNA(Trp) + AMP + diphosphate + H(+)
- TyrS, Tyrosyl-tRNA synthetase (COG0162; EC 6.1.1.1): MAB1_RS13580 (WP_014868507.1, 315 aa)
  tRNA(Tyr) + L-tyrosine + ATP = L-tyrosyl-tRNA(Tyr) + AMP + diphosphate + H(+)
- ThrS, Threonyl-tRNA synthetase (COG0441; EC 6.1.1.3): MAB1_RS12120 (WP_062265705.1, 611 aa)
  tRNA(Thr) + L-threonine + ATP = L-threonyl-tRNA(Thr) + AMP + diphosphate + H(+)
- ValS, Valyl-tRNA synthetase (COG0525; EC 6.1.1.9): MAB1_RS04085 (WP_062262446.1, 864 aa)
  tRNA(Val) + L-valine + ATP = L-valyl-tRNA(Val) + AMP + diphosphate
Not found in this genome: AspS (COG0173), CysS (COG0215), GatA (COG0154), GlyS (COG0751), GlyQ (COG0752), GRS1 (COG0423), HisS (COG0124), LeuS (COG0495), LysS (COG1384), PheS (COG0016), PheT (COG0072), ProS (COG0442)
